Organism: Zostera marina
Source: MapMan bin assignment (PLAZA 5.0)

Genes assigned to this bin (1):
- Zosma01g30590

MapMan bin: Protein modification > lipidation > glycophosphatidylinositol (GPI) anchor addition > GPI pre-assembly > mannosyltransferase-II (PIG-V)
Identifier: 18.3.4.1.4
Parent bin: Protein modification > lipidation > glycophosphatidylinositol (GPI) anchor addition > GPI pre-assembly
